A KEGG organism pathway
Organism: Variovorax paradoxus B4 (Prokaryotes > Bacteria > Betaproteobacteria > Variovorax)
Genes are placed on KEGG's reference pathway by orthology. The organism may not use every step.

Reactions
5-Methylphenazine-1-carboxylate => Pyocyanine. 5-Methylphenazine-1-carboxylate + NADH + Oxygen <=> Pyocyanine + NAD+ + CO2 + H2O (R11346, EC 1.14.13.218). Catalysed by 5-methylphenazine-1-carboxylate 1-monooxygenase: VAPA_1c03380.
Chorismate => Anthranilate. Chorismate + L-Glutamine <=> Anthranilate + Pyruvate + L-Glutamate (R00986, EC 4.1.3.27). Catalysed by anthranilate synthase component I: trpE (VAPA_1c07230); anthranilate synthase component II: trpG (VAPA_1c07250).
Phenazine-1-carboxylate => 1-Hydroxyphenazine. Phenazine-1-carboxylate + NADH + Oxygen + H+ <=> 1-Hydroxyphenazine + NAD+ + CO2 + H2O (R11578, EC 1.14.13.218). Catalysed by 5-methylphenazine-1-carboxylate 1-monooxygenase: VAPA_1c03380.

Name of this pathway: Phenazine biosynthesis - Variovorax paradoxus B4
KEGG pathway vpd00405
Class: Metabolism > Biosynthesis of other secondary metabolites
